Organism: Campylobacter showae RM3277. Proteins placed by automatic annotation (unreviewed entries).

Member: thymidylate synthase (FAD) (EC 2.1.1.148). Genes: thyX (CAMSH0001_0117, C6RJ21)
  dUMP + (6R)-5,10-methylene-5,6,7,8-tetrahydrofolate + NADPH + H(+) = dTMP + (6S)-5,6,7,8-tetrahydrofolate + NADP(+) [RHEA:29043]

Pathway: dTTP biosynthesis (pyrimidine metabolism) in Campylobacter showae RM3277.
